Pathway: Biosynthesis of siderophore group nonribosomal peptides - Brucella microti
KEGG pathway bmr01053
Organism: Brucella microti (Prokaryotes > Bacteria > Alphaproteobacteria > Brucella)
Genes are placed on KEGG's reference pathway by orthology. The organism may not use every step.
Class: Metabolism > Metabolism of terpenoids and polyketides

Reactions
  Chorismate <=> Isochorismate (R01717, EC 5.4.4.2). Catalysed by isochorismate synthase: entC (BMI_II16).
  Isochorismate => (2S,3S)-2,3-Dihydro-2,3-dihydroxybenzoate. Isochorismate + H2O <=> (2S,3S)-2,3-Dihydro-2,3-dihydroxybenzoate + Pyruvate (R03037, EC 3.3.2.1). Catalysed by bifunctional isochorismate lyase / aryl carrier protein: entB (BMI_II14).
  (2S,3S)-2,3-Dihydro-2,3-dihydroxybenzoate => 2,3-Dihydroxybenzoate. (2S,3S)-2,3-Dihydro-2,3-dihydroxybenzoate + NAD+ <=> 2,3-Dihydroxybenzoate + NADH + H+ (R01505, EC 1.3.1.28). Catalysed by 2,3-dihydro-2,3-dihydroxybenzoate dehydrogenase: entA (BMI_II13).
  2,3-Dihydroxybenzoate => Enterochelin. 6 ATP + 3 2,3-Dihydroxybenzoate + 3 L-Serine <=> Enterochelin + 6 AMP + 6 Diphosphate (R07644, EC 6.3.2.14). Catalysed by bifunctional isochorismate lyase / aryl carrier protein: entB; enterobactin synthetase component D / holo-[acyl-carrier protein] synthase: entD (BMI_II12); 2,3-dihydroxybenzoate---[aryl-carrier protein] ligase: entE (BMI_II15); L-serine---[L-seryl-carrier protein] ligase: entF (BMI_II17).

Other genes on the map
  /: holo-[acyl-carrier protein] synthase [EC:6.3.2.14 2.7.8.7]
